MapMan bin: RNA processing > organelle machinery > RNA modification > C-to-U RNA editing > PPR-type RNA editing factor activities
Species: Lactuca sativa
Database: MapMan bin assignment (PLAZA 5.0)
Identifier: 16.11.3.3.4
Parent bin: RNA processing > organelle machinery > RNA modification > C-to-U RNA editing
Child terms with annotated genes: RNA processing > organelle machinery > RNA modification > C-to-U RNA editing > PPR-type RNA editing factor activities > RNA editing factor (SLO1) (2); RNA processing > organelle machinery > RNA modification > C-to-U RNA editing > PPR-type RNA editing factor activities > RNA editing factor (MEF12) (1); RNA processing > organelle machinery > RNA modification > C-to-U RNA editing > PPR-type RNA editing factor activities > RNA editing factor (MEF13) (1); RNA processing > organelle machinery > RNA modification > C-to-U RNA editing > PPR-type RNA editing factor activities > RNA editing factor (MEF14) (1); RNA processing > organelle machinery > RNA modification > C-to-U RNA editing > PPR-type RNA editing factor activities > RNA editing factor (MEF18) (1); RNA processing > organelle machinery > RNA modification > C-to-U RNA editing > PPR-type RNA editing factor activities > RNA editing factor (MEF20) (1); RNA processing > organelle machinery > RNA modification > C-to-U RNA editing > PPR-type RNA editing factor activities > RNA editing factor (MEF21) (1); RNA processing > organelle machinery > RNA modification > C-to-U RNA editing > PPR-type RNA editing factor activities > RNA editing factor (MEF22) (1); RNA processing > organelle machinery > RNA modification > C-to-U RNA editing > PPR-type RNA editing factor activities > RNA editing factor (DYW2) (3); RNA processing > organelle machinery > RNA modification > C-to-U RNA editing > PPR-type RNA editing factor activities > RNA editing factor (AHG11) (1); RNA processing > organelle machinery > RNA modification > C-to-U RNA editing > PPR-type RNA editing factor activities > RNA editing factor (SLO2) (1); RNA processing > organelle machinery > RNA modification > C-to-U RNA editing > PPR-type RNA editing factor activities > RNA editing factor (POCO) (2); RNA processing > organelle machinery > RNA modification > C-to-U RNA editing > PPR-type RNA editing factor activities > RNA editing factor (MEF37) (2); RNA processing > organelle machinery > RNA modification > C-to-U RNA editing > PPR-type RNA editing factor activities > RNA editing factor (MEF29) (1); RNA processing > organelle machinery > RNA modification > C-to-U RNA editing > PPR-type RNA editing factor activities > RNA editing factor (REME1) (1); RNA processing > organelle machinery > RNA modification > C-to-U RNA editing > PPR-type RNA editing factor activities > RNA editing factor (MEF35) (1); RNA processing > organelle machinery > RNA modification > C-to-U RNA editing > PPR-type RNA editing factor activities > RNA editing factor (OTP72) (1); RNA processing > organelle machinery > RNA modification > C-to-U RNA editing > PPR-type RNA editing factor activities > RNA editing factor (OTP71) (1); RNA processing > organelle machinery > RNA modification > C-to-U RNA editing > PPR-type RNA editing factor activities > RNA editing factor (OTP87) (1); RNA processing > organelle machinery > RNA modification > C-to-U RNA editing > PPR-type RNA editing factor activities > RNA editing factor (MEF1) (1); RNA processing > organelle machinery > RNA modification > C-to-U RNA editing > PPR-type RNA editing factor activities > RNA editing factor (MEF25) (1); RNA processing > organelle machinery > RNA modification > C-to-U RNA editing > PPR-type RNA editing factor activities > RNA editing factor (SLG1) (1); RNA processing > organelle machinery > RNA modification > C-to-U RNA editing > PPR-type RNA editing factor activities > RNA editing factor (MEF26) (1); RNA processing > organelle machinery > RNA modification > C-to-U RNA editing > PPR-type RNA editing factor activities > RNA editing factor (DEK36) (1); RNA processing > organelle machinery > RNA modification > C-to-U RNA editing > PPR-type RNA editing factor activities > RNA editing factor (GRS1/EMP9) (1); RNA processing > organelle machinery > RNA modification > C-to-U RNA editing > PPR-type RNA editing factor activities > RNA editing factor (SEL1/PDM1) (1); RNA processing > organelle machinery > RNA modification > C-to-U RNA editing > PPR-type RNA editing factor activities > RNA editing factor (CLB19) (1); RNA processing > organelle machinery > RNA modification > C-to-U RNA editing > PPR-type RNA editing factor activities > RNA editing factor (ECB2/VAC1) (1); RNA processing > organelle machinery > RNA modification > C-to-U RNA editing > PPR-type RNA editing factor activities > RNA editing factor (AEF1) (1); RNA processing > organelle machinery > RNA modification > C-to-U RNA editing > PPR-type RNA editing factor activities > RNA editing factor (CRR21) (1); RNA processing > organelle machinery > RNA modification > C-to-U RNA editing > PPR-type RNA editing factor activities > RNA editing factor (CRR22) (1); RNA processing > organelle machinery > RNA modification > C-to-U RNA editing > PPR-type RNA editing factor activities > RNA editing factor (ELI1) (1); RNA processing > organelle machinery > RNA modification > C-to-U RNA editing > PPR-type RNA editing factor activities > RNA editing factor (OTP81) (1); RNA processing > organelle machinery > RNA modification > C-to-U RNA editing > PPR-type RNA editing factor activities > RNA editing factor (OTP84) (1); RNA processing > organelle machinery > RNA modification > C-to-U RNA editing > PPR-type RNA editing factor activities > RNA editing factor (MEF7) (1); RNA processing > organelle machinery > RNA modification > C-to-U RNA editing > PPR-type RNA editing factor activities > RNA editing factor (OTP86) (1); RNA processing > organelle machinery > RNA modification > C-to-U RNA editing > PPR-type RNA editing factor activities > RNA editing factor (OTP82) (1); RNA processing > organelle machinery > RNA modification > C-to-U RNA editing > PPR-type RNA editing factor activities > RNA editing factor (LPA66) (1); RNA processing > organelle machinery > RNA modification > C-to-U RNA editing > PPR-type RNA editing factor activities > RNA editing factor (ECD1) (1); RNA processing > organelle machinery > RNA modification > C-to-U RNA editing > PPR-type RNA editing factor activities > RNA editing factor (OTP90) (1); RNA processing > organelle machinery > RNA modification > C-to-U RNA editing > PPR-type RNA editing factor activities > RNA editing factor (PPME) (1); RNA processing > organelle machinery > RNA modification > C-to-U RNA editing > PPR-type RNA editing factor activities > RNA editing factor (DOT4) (1); RNA processing > organelle machinery > RNA modification > C-to-U RNA editing > PPR-type RNA editing factor activities > RNA editing factor (MEF8-group) (3); RNA processing > organelle machinery > RNA modification > C-to-U RNA editing > PPR-type RNA editing factor activities > RNA editing factor (PDM2) (1); RNA processing > organelle machinery > RNA modification > C-to-U RNA editing > PPR-type RNA editing factor activities > RNA editing factor (CWM1) (1); RNA processing > organelle machinery > RNA modification > C-to-U RNA editing > PPR-type RNA editing factor activities > RNA editing factor (CRR2) (1); RNA processing > organelle machinery > RNA modification > C-to-U RNA editing > PPR-type RNA editing factor activities > RNA editing factor (PGN) (1); RNA processing > organelle machinery > RNA modification > C-to-U RNA editing > PPR-type RNA editing factor activities > RNA editing factor (MEF9) (1); RNA processing > organelle machinery > RNA modification > C-to-U RNA editing > PPR-type RNA editing factor activities > RNA editing factor (MEF10) (1); RNA processing > organelle machinery > RNA modification > C-to-U RNA editing > PPR-type RNA editing factor activities > RNA editing factor (MEF11) (1)

RNA processing > organelle machinery > RNA modification > C-to-U RNA editing > PPR-type RNA editing factor activities > RNA editing factor (SLO1) (2):
- Lsat_1_v5_gn_6_17820
- Lsat_1_v5_gn_6_46361

RNA processing > organelle machinery > RNA modification > C-to-U RNA editing > PPR-type RNA editing factor activities > RNA editing factor (MEF12) (1):
- Lsat_1_v5_gn_1_9920

RNA processing > organelle machinery > RNA modification > C-to-U RNA editing > PPR-type RNA editing factor activities > RNA editing factor (MEF13) (1):
- Lsat_1_v5_gn_1_41920

RNA processing > organelle machinery > RNA modification > C-to-U RNA editing > PPR-type RNA editing factor activities > RNA editing factor (MEF14) (1):
- Lsat_1_v5_gn_2_94460

RNA processing > organelle machinery > RNA modification > C-to-U RNA editing > PPR-type RNA editing factor activities > RNA editing factor (MEF18) (1):
Lsat_1_v5_gn_6_90800

RNA processing > organelle machinery > RNA modification > C-to-U RNA editing > PPR-type RNA editing factor activities > RNA editing factor (MEF20) (1):
Lsat_1_v5_gn_4_145700

RNA processing > organelle machinery > RNA modification > C-to-U RNA editing > PPR-type RNA editing factor activities > RNA editing factor (MEF21) (1):
Lsat_1_v5_gn_1_9401

RNA processing > organelle machinery > RNA modification > C-to-U RNA editing > PPR-type RNA editing factor activities > RNA editing factor (MEF22) (1):
- Lsat_1_v5_gn_3_42540

RNA processing > organelle machinery > RNA modification > C-to-U RNA editing > PPR-type RNA editing factor activities > RNA editing factor (DYW2) (3):
Lsat_1_v5_gn_5_145720 Lsat_1_v5_gn_9_110101 Lsat_1_v5_gn_9_82641

RNA processing > organelle machinery > RNA modification > C-to-U RNA editing > PPR-type RNA editing factor activities > RNA editing factor (AHG11) (1):
Lsat_1_v5_gn_5_123240

RNA processing > organelle machinery > RNA modification > C-to-U RNA editing > PPR-type RNA editing factor activities > RNA editing factor (SLO2) (1):
- Lsat_1_v5_gn_9_35100

RNA processing > organelle machinery > RNA modification > C-to-U RNA editing > PPR-type RNA editing factor activities > RNA editing factor (POCO) (2):
- Lsat_1_v5_gn_9_29760
- Lsat_1_v5_gn_5_157421

RNA processing > organelle machinery > RNA modification > C-to-U RNA editing > PPR-type RNA editing factor activities > RNA editing factor (MEF37) (2):
- Lsat_1_v5_gn_3_36220
- Lsat_1_v5_gn_6_70580

RNA processing > organelle machinery > RNA modification > C-to-U RNA editing > PPR-type RNA editing factor activities > RNA editing factor (MEF29) (1):
Lsat_1_v5_gn_7_50200

RNA processing > organelle machinery > RNA modification > C-to-U RNA editing > PPR-type RNA editing factor activities > RNA editing factor (REME1) (1):
Lsat_1_v5_gn_8_121220

RNA processing > organelle machinery > RNA modification > C-to-U RNA editing > PPR-type RNA editing factor activities > RNA editing factor (MEF35) (1):
- Lsat_1_v5_gn_1_70420

RNA processing > organelle machinery > RNA modification > C-to-U RNA editing > PPR-type RNA editing factor activities > RNA editing factor (OTP72) (1):
- Lsat_1_v5_gn_6_37520

RNA processing > organelle machinery > RNA modification > C-to-U RNA editing > PPR-type RNA editing factor activities > RNA editing factor (OTP71) (1):
Lsat_1_v5_gn_5_15280

RNA processing > organelle machinery > RNA modification > C-to-U RNA editing > PPR-type RNA editing factor activities > RNA editing factor (OTP87) (1):
Lsat_1_v5_gn_1_13321

RNA processing > organelle machinery > RNA modification > C-to-U RNA editing > PPR-type RNA editing factor activities > RNA editing factor (MEF1) (1):
- Lsat_1_v5_gn_9_27361

RNA processing > organelle machinery > RNA modification > C-to-U RNA editing > PPR-type RNA editing factor activities > RNA editing factor (MEF25) (1):
- Lsat_1_v5_gn_9_13021

RNA processing > organelle machinery > RNA modification > C-to-U RNA editing > PPR-type RNA editing factor activities > RNA editing factor (SLG1) (1):
- Lsat_1_v5_gn_4_29081

RNA processing > organelle machinery > RNA modification > C-to-U RNA editing > PPR-type RNA editing factor activities > RNA editing factor (MEF26) (1):
- Lsat_1_v5_gn_1_85681

RNA processing > organelle machinery > RNA modification > C-to-U RNA editing > PPR-type RNA editing factor activities > RNA editing factor (DEK36) (1):
- Lsat_1_v5_gn_3_20980

RNA processing > organelle machinery > RNA modification > C-to-U RNA editing > PPR-type RNA editing factor activities > RNA editing factor (GRS1/EMP9) (1):
Lsat_1_v5_gn_5_97301

RNA processing > organelle machinery > RNA modification > C-to-U RNA editing > PPR-type RNA editing factor activities > RNA editing factor (SEL1/PDM1) (1):
Lsat_1_v5_gn_9_43180

RNA processing > organelle machinery > RNA modification > C-to-U RNA editing > PPR-type RNA editing factor activities > RNA editing factor (CLB19) (1):
Lsat_1_v5_gn_5_70781

RNA processing > organelle machinery > RNA modification > C-to-U RNA editing > PPR-type RNA editing factor activities > RNA editing factor (ECB2/VAC1) (1):
Lsat_1_v5_gn_4_104040

RNA processing > organelle machinery > RNA modification > C-to-U RNA editing > PPR-type RNA editing factor activities > RNA editing factor (AEF1) (1):
Lsat_1_v5_gn_3_119881

RNA processing > organelle machinery > RNA modification > C-to-U RNA editing > PPR-type RNA editing factor activities > RNA editing factor (CRR21) (1):
- Lsat_1_v5_gn_5_98641

RNA processing > organelle machinery > RNA modification > C-to-U RNA editing > PPR-type RNA editing factor activities > RNA editing factor (CRR22) (1):
- Lsat_1_v5_gn_3_25780

RNA processing > organelle machinery > RNA modification > C-to-U RNA editing > PPR-type RNA editing factor activities > RNA editing factor (ELI1) (1):
Lsat_1_v5_gn_5_128320

RNA processing > organelle machinery > RNA modification > C-to-U RNA editing > PPR-type RNA editing factor activities > RNA editing factor (OTP81) (1):
- Lsat_1_v5_gn_5_171441

RNA processing > organelle machinery > RNA modification > C-to-U RNA editing > PPR-type RNA editing factor activities > RNA editing factor (OTP84) (1):
- Lsat_1_v5_gn_8_102240

RNA processing > organelle machinery > RNA modification > C-to-U RNA editing > PPR-type RNA editing factor activities > RNA editing factor (MEF7) (1):
- Lsat_1_v5_gn_7_96961

RNA processing > organelle machinery > RNA modification > C-to-U RNA editing > PPR-type RNA editing factor activities > RNA editing factor (OTP86) (1):
- Lsat_1_v5_gn_5_185321

RNA processing > organelle machinery > RNA modification > C-to-U RNA editing > PPR-type RNA editing factor activities > RNA editing factor (OTP82) (1):
- Lsat_1_v5_gn_7_42460

RNA processing > organelle machinery > RNA modification > C-to-U RNA editing > PPR-type RNA editing factor activities > RNA editing factor (LPA66) (1):
Lsat_1_v5_gn_9_116720

RNA processing > organelle machinery > RNA modification > C-to-U RNA editing > PPR-type RNA editing factor activities > RNA editing factor (ECD1) (1):
Lsat_1_v5_gn_2_135941

RNA processing > organelle machinery > RNA modification > C-to-U RNA editing > PPR-type RNA editing factor activities > RNA editing factor (OTP90) (1):
Lsat_1_v5_gn_6_940

RNA processing > organelle machinery > RNA modification > C-to-U RNA editing > PPR-type RNA editing factor activities > RNA editing factor (PPME) (1):
Lsat_1_v5_gn_6_99620

RNA processing > organelle machinery > RNA modification > C-to-U RNA editing > PPR-type RNA editing factor activities > RNA editing factor (DOT4) (1):
Lsat_1_v5_gn_4_48440

RNA processing > organelle machinery > RNA modification > C-to-U RNA editing > PPR-type RNA editing factor activities > RNA editing factor (MEF8-group) (3):
- Lsat_1_v5_gn_9_82641
- Lsat_1_v5_gn_9_81640
- Lsat_1_v5_gn_9_82841

RNA processing > organelle machinery > RNA modification > C-to-U RNA editing > PPR-type RNA editing factor activities > RNA editing factor (PDM2) (1):
Lsat_1_v5_gn_5_105200

RNA processing > organelle machinery > RNA modification > C-to-U RNA editing > PPR-type RNA editing factor activities > RNA editing factor (CWM1) (1):
- Lsat_1_v5_gn_5_135120

RNA processing > organelle machinery > RNA modification > C-to-U RNA editing > PPR-type RNA editing factor activities > RNA editing factor (CRR2) (1):
- Lsat_1_v5_gn_5_169761

RNA processing > organelle machinery > RNA modification > C-to-U RNA editing > PPR-type RNA editing factor activities > RNA editing factor (PGN) (1):
Lsat_1_v5_gn_8_137361

RNA processing > organelle machinery > RNA modification > C-to-U RNA editing > PPR-type RNA editing factor activities > RNA editing factor (MEF9) (1):
- Lsat_1_v5_gn_2_108000

RNA processing > organelle machinery > RNA modification > C-to-U RNA editing > PPR-type RNA editing factor activities > RNA editing factor (MEF10) (1):
- Lsat_1_v5_gn_5_165140

RNA processing > organelle machinery > RNA modification > C-to-U RNA editing > PPR-type RNA editing factor activities > RNA editing factor (MEF11) (1):
Lsat_1_v5_gn_5_35501
